Organism: Ignavigranum ruoffiae. Proteins placed by automatic annotation (unreviewed entries).

Sub-pathway: UMP from uracil
Step 1 of 1: uracil phosphoribosyltransferase (EC 2.4.2.9). Genes: upp (SAMN04488558_10674, A0A1H9E1N0)
  UMP + diphosphate = 5-phospho-alpha-D-ribose 1-diphosphate + uracil [RHEA:13017]

Sub-pathway: UMP from uridine
Step 1 of 1: uridine/cytidine kinase (EC 2.7.1.48). Genes: udk (SAMN04488558_10137, A0A1H8YVM6)
  uridine + ATP = UMP + ADP + H(+) [RHEA:16825]
  cytidine + ATP = CMP + ADP + H(+) [RHEA:24674]

Pathway: UMP biosynthesis via salvage pathway (pyrimidine metabolism) in Ignavigranum ruoffiae.
